XMP biosynthesis via de novo pathway in Dyadobacter jiangsuensis

Class: Purine metabolism. Proteins placed by automatic annotation (unreviewed entries).

Sub-pathway: XMP from IMP
Step 1 of 1: IMP dehydrogenase (EC 1.1.1.205). Genes: guaB (CLV60_102489, A0A2P8GFR4)
  IMP + NAD(+) + H2O = XMP + NADH + H(+) [RHEA:11708]
